AGORA2 Shigella flexneri 5a str M90T: Inositol phosphate metabolism
Organism: Shigella flexneri 5a str M90T
3 reactions and 1 gene.

- H2O + 1D-myo-inositol 1-phosphate(2-) → myo-inositol + phosphate in the cytosol. Myo-Inositol 1-Phosphatase (EC 3.1.3.25), encoded by Shigella_flexneri_5a_str_M90T__.RAST.CDS.617. Rhea 27673; KEGG R01185; MetaNetX MNXR101570.
- H2O + 1D-myo-inositol 3-phosphate(2-) → myo-inositol + phosphate in the cytosol. Myo-Inositol 3-Phosphatase (EC 3.1.3.25), encoded by Shigella_flexneri_5a_str_M90T__.RAST.CDS.617. Rhea 30742; KEGG R01187; MetaNetX MNXR101574.
- H2O + 1D-myo-inositol 4-phosphate(2-) → myo-inositol + phosphate in the cytosol. Myo-Inositol 4-Phosphatase (EC 3.1.3.25), encoded by Shigella_flexneri_5a_str_M90T__.RAST.CDS.617. Rhea 30738; KEGG R01186; MetaNetX MNXR101579.